Pathway: Oxidative phosphorylation - Dermatophilus congolensis
KEGG pathway dco00190
Organism: Dermatophilus congolensis (Prokaryotes > Bacteria > Actinomycetota > Dermatophilus)
Derived from the reference map by orthology, which does not show that the pathway is active here.
Class: Metabolism > Energy metabolism

[Reactions]
  Ubiquinone + NADH + H+ => Ubiquinol + NAD+. Ubiquinone + NADH + H+ + 4 H+ <=> Ubiquinol + NAD+ + 4 H+ (R11945, EC 7.1.1.2). Catalysed by NADH-quinone oxidoreductase subunit A: ndhC (SAMEA4475696_2132); NADH-quinone oxidoreductase subunit B: nqo6 (SAMEA4475696_2131); NADH-quinone oxidoreductase subunit C: nuoC (SAMEA4475696_2130).

[Modules complete in this genome]
  NADH:quinone oxidoreductase, prokaryotes (M00144)
  Cytochrome bc1 complex respiratory unit (M00151)
  Cytochrome c oxidase, prokaryotes (M00155)
  F-type ATPase, prokaryotes and chloroplasts (M00157)
